Regulated Necrosis

Organism: Schizosaccharomyces pombe
Source: Reactome R-SPO-5218859; GO: programmed necrotic cell death (GO:0097300)

Inferred computationally, by protein orthology, from the curated human pathway; names of forms and residue numbers follow that pathway's proteins.

PMID: 24452471, 17431418, 15711936, 24563506, 23770045, 32244433

Part of: Programmed Cell Death
Contains the pathways:
- Pyroptosis

Genes (sub-pathways included) (2): cyc1, nhp6